Organism: Mus musculus (translated from human by orthology)
Evidence: text mining, prediction, high-throughput screens or automatic expansion of pathway diagrams; not curated as such by hand

Text-mined or predicted regulation:
- Transcription factors without a cited paper, each regulates transcription of [this gene product]: Ctcf, E2f6, Elf1, Max, Myc, Yy1 [ENCODE-proximal]; E2f1, Egr1 [PAZAR, DoRothEA confidence D]; Elf5 [ReMap, DoRothEA confidence D]

Target: Dnlz
Identifier: Q9D113
Protein name: DNL-type zinc finger protein